A KEGG organism pathway
Organism: Syntrophotalea acetylenivorans (Prokaryotes > Bacteria > Thermodesulfobacteriota > Syntrophotalea)
The steps and any description are KEGG's general ones. This genome's genes are matched to them by orthology.

[Reaction sequence 1 (genes listed for only part of it)]
(1) L-Aspartate => 4-Phospho-L-aspartate. ATP + L-Aspartate <=> ADP + 4-Phospho-L-aspartate (R00480, EC 2.7.2.4). Catalysed by aspartate kinase: A7E78_06005.
(2) 4-Phospho-L-aspartate => L-Aspartate 4-semialdehyde. L-Aspartate 4-semialdehyde + Orthophosphate + NADP+ <=> 4-Phospho-L-aspartate + NADPH + H+ (R02291, EC 1.2.1.11). Catalysed by aspartate-semialdehyde dehydrogenase: A7E78_04870.
(3) L-Aspartate 4-semialdehyde <=> L-Homoserine. L-Homoserine + NAD+ <=> L-Aspartate 4-semialdehyde + NADH + H+ (R01773, EC 1.1.1.3). Catalysed by homoserine dehydrogenase: A7E78_01900. Alternatively: L-Homoserine + NADP+ <=> L-Aspartate 4-semialdehyde + NADPH + H+ (R01775, EC 1.1.1.3). Catalysed by homoserine dehydrogenase: A7E78_01900.
(4) L-Homoserine => O-Phospho-L-homoserine. Reaction R01771. No gene is listed for this step.
(5) O-Phospho-L-homoserine => L-Threonine. O-Phospho-L-homoserine + H2O <=> L-Threonine + Orthophosphate (R01466, EC 4.2.3.1). Catalysed by threonine synthase: A7E78_03400.

[Reaction sequence 2 (genes listed for only part of it)]
(1) 3-Phospho-D-glycerate <=> 3-Phosphonooxypyruvate. 3-Phospho-D-glycerate + NAD+ <=> 3-Phosphonooxypyruvate + NADH + H+ (R01513, EC 1.1.1.95). Catalysed by D-3-phosphoglycerate dehydrogenase / 2-oxoglutarate reductase: A7E78_09270.
(2) 3-Phosphonooxypyruvate <=> O-Phospho-L-serine. Reaction R04173. No gene is listed for this step.
(3) O-Phospho-L-serine => L-Serine. O-Phospho-L-serine + H2O <=> L-Serine + Orthophosphate (R00582, EC 3.1.3.3). Catalysed by phosphoserine phosphatase: A7E78_13070.

[Further reactions]
- Glycine <=> L-Serine. 5,10-Methylenetetrahydrofolate + Glycine + H2O <=> Tetrahydrofolate + L-Serine (R00945, EC 2.1.2.1). Catalysed by glycine hydroxymethyltransferase: glyA (A7E78_01855).
- Dihydrolipoylprotein => Lipoylprotein. Dihydrolipoylprotein + NAD+ <=> Lipoylprotein + NADH + H+ (R03815, EC 1.8.1.4). Catalysed by dihydrolipoyl dehydrogenase: A7E78_06010.
- L-Serine => Phosphatidylserine. CDP-diacylglycerol + L-Serine <=> CMP + Phosphatidylserine (R01800, EC 2.7.8.8). Catalysed by CDP-diacylglycerol---serine O-phosphatidyltransferase: A7E78_04895.
- L-Serine => L-Tryptophan. L-Serine + Indoleglycerol phosphate <=> L-Tryptophan + D-Glyceraldehyde 3-phosphate + H2O (R02722, EC 4.2.1.20). Catalysed by tryptophan synthase alpha chain: A7E78_07310; tryptophan synthase beta chain: A7E78_07325; tryptophan synthase beta chain: A7E78_07335.
- D-Glycerate <=> Hydroxypyruvate. D-Glycerate + NAD+ <=> Hydroxypyruvate + NADH + H+ (R01388, EC 1.1.1.29). Catalysed by glycerate dehydrogenase: A7E78_01800.
- D-Glycerate => 2-Phospho-D-glycerate. D-Glycerate + ATP <=> 2-Phospho-D-glycerate + ADP (R08572, EC 2.7.1.165). Catalysed by glycerate 2-kinase: A7E78_05150.
- 2-Phospho-D-glycerate <=> 3-Phospho-D-glycerate (R01518, EC 5.4.2.12). Catalysed by 2,3-bisphosphoglycerate-independent phosphoglycerate mutase: A7E78_08020; 2,3-bisphosphoglycerate-independent phosphoglycerate mutase: A7E78_03335.

[Other genes on the map]
- A7E78_13235: glycine cleavage system protein H [K02437]

This pathway is Glycine, serine and threonine metabolism - Syntrophotalea acetylenivorans.
KEGG pathway pef00260
Class: Metabolism > Amino acid metabolism
